L-tryptophan biosynthesis in Thermococcus celer Vu 13 = JCM 8558

Class: Amino-acid biosynthesis. Proteins placed by automatic annotation (unreviewed entries).

Sub-pathway: L-tryptophan from chorismate
Step 1 of 5: anthranilate synthase (EC 4.1.3.27). Genes: A3L02_04675 (A0A218P1V2)
  chorismate + L-glutamine = anthranilate + pyruvate + L-glutamate + H(+) [RHEA:21732]
Step 2 of 5: anthranilate phosphoribosyltransferase (EC 2.4.2.18). Genes: trpD (A3L02_04680, A0A218P1V8)
  N-(5-phospho-beta-D-ribosyl)anthranilate + diphosphate = 5-phospho-alpha-D-ribose 1-diphosphate + anthranilate [RHEA:11768]
Step 3 of 5: phosphoribosylanthranilate isomerase (EC 5.3.1.24). Genes: trpF (A3L02_04665, A0A218P1U5)
  N-(5-phospho-beta-D-ribosyl)anthranilate = 1-(2-carboxyphenylamino)-1-deoxy-D-ribulose 5-phosphate [RHEA:21540]
Step 4 of 5: indole-3-glycerol-phosphate synthase (EC 4.1.1.48). Genes: A3L02_04685 (A0A218P1V9)
  1-(2-carboxyphenylamino)-1-deoxy-D-ribulose 5-phosphate + H(+) = (1S,2R)-1-C-(indol-3-yl)glycerol 3-phosphate + CO2 + H2O [RHEA:23476]
Step 5 of 5: tryptophan synthase (EC 4.2.1.20). Genes: trpA (A3L02_04655, A0A218P1U6), trpB (A3L02_04660, A0A218P1W5), trpB (A3L02_10000, A0A218P4K6)
  (1S,2R)-1-C-(indol-3-yl)glycerol 3-phosphate + L-serine = D-glyceraldehyde 3-phosphate + L-tryptophan + H2O [RHEA:10532]
